Benzoate degradation in Staphylococcus croceilyticus
Subsystem of 319942.14 (emmamglass/ProbioticsAndWomensHealth), a genome-scale metabolic model of Staphylococcus croceilyticus. It holds 9 reactions and 8 genes.
The model file names no subsystems; reactions are grouped by the subsystem or pathway that their identifiers have in BiGG, VMH, KEGG or MetaCyc, so a group may be only a fragment of its pathway.
Identifiers like svc:STVA_09650 are KEGG genes, often of other species, which seem to stand in for this genome's matching genes.

1. 2-Pyrone-4,6-dicarboxylate lactonohydrolase (rxn02980_c), EC 3.1.1.57
   2-Pyrone-4,6-dicarboxylate + H2O <=> 4-Carboxy-2-hydroxyhexa-2,4-dienedioate + H+  (cytosol)
   Genes: svc:STVA_09650

2. 2,3-Dihydroxybenzoate carboxy-lyase (rxn00592_c), EC 4.1.1.46
   2,3-Dihydroxybenzoate + H+ => Catechol + CO2  (cytosol)
   Genes: mnv:MNVI_45210

3. Catechol:oxygen 2,3-oxidoreductase(decyclizing) (rxn00587_c), EC 1.13.11.2
   O2 + Catechol => 2-Hydroxymuconic semialdehyde + H+  (cytosol)
   Genes: shh:ShL2_00444

4. 4-Carboxymethylbut-3-en-4-olide enol-lactonohydrolase (rxn02144_c), EC 3.1.1.24
   3-oxoadipate-enol-lactone + H2O <=> 3-Oxoadipate + H+  (cytosol)
   Genes: sscu:CEP64_11260 or pgq:FK545_10920

5. 2-Hydroxy-4-oxobutane-1,2,4-tricarboxylate 2,3-hydro-lyase (rxn03089_c), EC 4.2.1.83
   4-Carboxy-4-hydroxy-2-oxoadipate <=> 4-Oxalomesaconate + H2O  (cytosol)
   Genes: ecas:ECBG_00910

6. benzoate 1,2-dioxygenase (rxn03897_c), EC 1.14.12.10
   NADH + O2 + H+ + Benzoate => cis-1,2-dihydroxybenzoate + NAD  (cytosol)
   Genes: pkc:PKB_2102

7. rxn03898 (rxn03898_c), EC 1.14.12.10
   NADPH + O2 + H+ + Benzoate => NADP + cis-1,2-dihydroxybenzoate  (cytosol)
   Genes: pkc:PKB_2102

8. 2,3-dihydroxybenzenesulfonate 2,3-dioxygenase (rxn07602_c), EC 1.13.11.2
   3-Sulfocatechol + H2O + O2 => 2-Hydroxymuconate + 2 H+ + Sulfite  (cytosol)
   Genes: shh:ShL2_00444

9. 4-oxalocrotonate tautomerase (rxn02788_c), EC 5.3.2.-, 5.3.2.6
   2-Hydroxymuconate <=> 4-Oxalocrotonate  (cytosol)
   Genes: spet:CEP67_01440